MapMan bin: RNA biosynthesis > RNA polymerase II-dependent transcription > transcription co-activation > SAGA complex > HAT histone acetyltransferase module > component SGF29
Species: Triticum aestivum
Database: MapMan bin assignment (PLAZA 5.0)
Identifier: 15.3.4.3.1.4
Parent bin: RNA biosynthesis > RNA polymerase II-dependent transcription > transcription co-activation > SAGA complex > HAT histone acetyltransferase module

Genes assigned to this bin (4):
LOC123102900, LOC123110955, TraesCS5A03G0326500, LOC123119958
